AGORA2 Pseudomonas stutzeri ATCC 17588 LMG 11199: Phenylalanine metabolism
Organism: Pseudomonas stutzeri ATCC 17588 LMG 11199
17 reactions and 21 genes.
Reactions are grouped by the subsystem they have in other AGORA2 strains.

reaction | equation | compartment | EC | gene rule | PMID
CINNDO: Cinnamate dioxygenase | trans-Cinnamate + proton + Nicotinamide adenine dinucleotide - reduced + O2 -> cis-3-(3-carboxyethenyl)-3,5-cyclohexadiene-1,2-diol + Nicotinamide adenine dinucleotide | cytoplasm | 1.14.12.19, 1.14.12.- | Psudomonas_stutzeri_ATCC_17588_LMG_11199__.RAST.CDS.1320 | -
DDPA: 3-deoxy-D-arabino-heptulosonate 7-phosphate synthetase | D-Erythrose 4-phosphate + Water + Phosphoenolpyruvate -> 2-Dehydro-3-deoxy-D-arabino-heptonate 7-phosphate + hydrogenphosphate | cytoplasm | 4.1.2.15 | unknown gene and Psudomonas_stutzeri_ATCC_17588_LMG_11199__.RAST.CDS.2588 and (Psudomonas_stutzeri_ATCC_17588_LMG_11199__.RAST.CDS.1296 or Psudomonas_stutzeri_ATCC_17588_LMG_11199__.RAST.CDS.3143) | -
DHQS: 3-dehydroquinate synthase | 2-Dehydro-3-deoxy-D-arabino-heptonate 7-phosphate -> 3-Dehydroquinate + hydrogenphosphate | cytoplasm | 4.2.3.4 | - | -
DHQTi: 3-dehydroquinate dehydratase, irreversible | 3-Dehydroquinate -> 3-Dehydroshikimate + Water | cytoplasm | 4.2.1.10 | Psudomonas_stutzeri_ATCC_17588_LMG_11199__.RAST.CDS.886 | -
SHK3Dr: shikimate dehydrogenase | 3-Dehydroshikimate + proton + Nicotinamide adenine dinucleotide phosphate - reduced <-> Nicotinamide adenine dinucleotide phosphate + Shikimate | cytoplasm | 1.1.1.25 | - | -
SHKK: shikimate kinase | ATP + Shikimate -> ADP + proton + Shikimate 5-phosphate | cytoplasm | 2.7.1.71 | 96563.4.597_1.peg | -
PSCVT: 3-phosphoshikimate 1-carboxyvinyltransferase | Phosphoenolpyruvate + Shikimate 5-phosphate <-> 5-O-(1-Carboxyvinyl)-3-phosphoshikimate + hydrogenphosphate | cytoplasm | 2.5.1.19 | 96563.4.2230_23.peg | -
CHORS: chorismate synthase | 5-O-(1-Carboxyvinyl)-3-phosphoshikimate -> chorismate + hydrogenphosphate | cytoplasm | 4.2.3.5 | 96563.4.2340_9.peg | -
CHORM: chorismate mutase | chorismate -> Prephenate | cytoplasm | 5.4.99.5 | 96563.4.2232_10_13.peg | -
LARGNAT: L-arogenate:2-oxoglutarate aminotransferase | L-Arogenate + Oxaloacetate <-> L-aspartate + Prephenate | cytoplasm | 2.6.1.57 | 96563.4.2226_21.peg or 96563.4.2231_17.peg or 96563.4.2522_21.peg or 96563.4.2723_21.peg or 96563.4.3346_21.peg or 96563.4.3533_21.peg or 96563.4.3701_21.peg or 96563.4.951_20.peg | -
PPNDH: prephenate dehydratase | proton + Prephenate -> Carbon dioxide + Water + keto-phenylpyruvate | cytoplasm | 4.2.1.51 | 96563.4.2232_10_13.peg | -
PHETA1: Phenylalanine Transaminase | 2-Oxoglutarate + L-phenylalanine <-> L-glutamate + keto-phenylpyruvate | cytoplasm | 2.6.1.1, 2.6.1.42, 2.6.1.5, 2.6.1.57, 2.6.1.58, 2.6.1.9 | 96563.4.2226_21.peg or 96563.4.2231_17.peg or 96563.4.2522_21.peg or 96563.4.2723_21.peg or 96563.4.3346_21.peg or 96563.4.3533_21.peg or 96563.4.3701_21.peg or 96563.4.951_20.peg | -
PPOR: Phenylpyruvate:Oxygen Oxidoreductase (Hydroxylating, Decarboxylating) | O2 + keto-phenylpyruvate -> 2-Hydroxyphenylacetate + Carbon dioxide | cytoplasm | 1.13.11.27 | Psudomonas_stutzeri_ATCC_17588_LMG_11199__.RAST.CDS.1807 | -
HOPNTAL: 4-hydroxy-2-oxopentanoate aldolase | 4-Hydroxy-2-oxopentanoate -> Acetaldehyde + Pyruvate | cytoplasm | 4.1.3.39 | Psudomonas_stutzeri_ATCC_17588_LMG_11199__.RAST.CDS.466 or Psudomonas_stutzeri_ATCC_17588_LMG_11199__.RAST.CDS.1347 | -
PHE4MO: L-Phenylalanine,tetrahydrobiopterin:oxygen oxidoreductase | O2 + L-phenylalanine + 5,6,7,8-tetrahydrobiopterin -> 6,7-dihydrobiopterin + Water + L-tyrosine | cytoplasm | 1.14.16.1 | Psudomonas_stutzeri_ATCC_17588_LMG_11199__.RAST.CDS.721 | -
PHETHPTOX2: L-Phenylalanine, Tetrahydrobiopterin:Oxygen Oxidoreductase (4-Hydroxylating) | O2 + L-phenylalanine + 5,6,7,8-tetrahydrobiopterin -> 4a-hydroxytetrahydrobiopterin + L-tyrosine | cytoplasm | - | Psudomonas_stutzeri_ATCC_17588_LMG_11199__.RAST.CDS.721 | -
PPPNDO: Phenylpropanoate Dioxygenase | proton + Nicotinamide adenine dinucleotide - reduced + O2 + Phenylpropanoate -> cis-3-(3-carboxyethyl)-3,5-cyclohexadiene-1,2-diol + Nicotinamide adenine dinucleotide | cytoplasm | 1.14.12.19 | Psudomonas_stutzeri_ATCC_17588_LMG_11199__.RAST.CDS.1320 | -

Genes: 96563.4.2232_10_13.peg, 96563.4.2340_9.peg, Psudomonas_stutzeri_ATCC_17588_LMG_11199__.RAST.CDS.1320, Psudomonas_stutzeri_ATCC_17588_LMG_11199__.RAST.CDS.2588, Psudomonas_stutzeri_ATCC_17588_LMG_11199__.RAST.CDS.1296, Psudomonas_stutzeri_ATCC_17588_LMG_11199__.RAST.CDS.3143, Psudomonas_stutzeri_ATCC_17588_LMG_11199__.RAST.CDS.886, Psudomonas_stutzeri_ATCC_17588_LMG_11199__.RAST.CDS.466, Psudomonas_stutzeri_ATCC_17588_LMG_11199__.RAST.CDS.1347, 96563.4.2226_21.peg, 96563.4.2231_17.peg, 96563.4.2522_21.peg, 96563.4.2723_21.peg, 96563.4.3346_21.peg, 96563.4.3533_21.peg, 96563.4.3701_21.peg, 96563.4.951_20.peg, Psudomonas_stutzeri_ATCC_17588_LMG_11199__.RAST.CDS.721, Psudomonas_stutzeri_ATCC_17588_LMG_11199__.RAST.CDS.1807, 96563.4.2230_23.peg, 96563.4.597_1.peg